A KEGG organism pathway
Organism: Saccharibacillus brassicae (Prokaryotes > Bacteria > Bacilli > Saccharibacillus)
Derived from the reference map by orthology, which does not show that the pathway is active here.

Interactions and regulation (reference wiring, genes placed by orthology):
- Key: -> activation, -| inhibition, => induced expression, =| repressed expression, --- binding, -+- dissociation, ..> indirect effect, -/- lost interaction, ... state change.
- FFV09_02905 [iscS]/FFV09_03725 [iscS]/FFV09_13060 [iscS] -> FFV09_04975 [TST]
- moaD --- FFV09_10115 [moeB]/FFV09_21940 [moeB]
- moaD -> FFV09_21915 [MOCS2B]
- FFV09_02905 [iscS]/FFV09_03725 [iscS]/FFV09_13060 [iscS] -> FFV09_10115 [moeB]/FFV09_21940 [moeB]
- FFV09_02905 [iscS]/FFV09_03725 [iscS]/FFV09_13060 [iscS] -> thiI

Genes:
- FFV09_02905: cysteine desulfurase [K04487; EC 2.8.1.7]
- FFV09_03725: cysteine desulfurase [K04487; EC 2.8.1.7]
- FFV09_13060: aminotransferase class V-fold PLP-dependent enzyme [K04487; EC 2.8.1.7]
- FFV09_04975: sulfurtransferase [K01011; EC 2.8.1.1, 2.8.1.2]
- mnmA (FFV09_03735): tRNA 2-thiouridine(34) synthase MnmA [K00566; EC 2.8.1.13]
- FFV09_21915: molybdenum cofactor biosynthesis protein MoaE [K03635; EC 2.8.1.12]
- moaA (FFV09_21900): GTP 3',8-cyclase MoaA [K03639; EC 4.1.99.22]
- moaD (FFV09_21910): molybdopterin converting factor subunit 1 [K03636]
- FFV09_10115: thiazole biosynthesis adenylyltransferase ThiF [K21029; EC 2.7.7.80]
- FFV09_21940: thiazole biosynthesis adenylyltransferase ThiF [K21029; EC 2.7.7.80]
- moaC (FFV09_21930): cyclic pyranopterin monophosphate synthase MoaC [K03637; EC 4.6.1.17]
- FFV09_16660: MogA/MoaB family molybdenum cofactor biosynthesis protein [K03831; EC 2.7.7.75]
- FFV09_21935: MogA/MoaB family molybdenum cofactor biosynthesis protein [K03638; EC 2.7.7.75]
- thiI (FFV09_02900): tRNA 4-thiouridine(8) synthase ThiI [K03151; EC 2.8.1.4]
- thiS (FFV09_10105): sulfur carrier protein ThiS [K03154]

The pathway described above: Sulfur relay system - Saccharibacillus brassicae
KEGG pathway saca04122
Class: Genetic Information Processing > Folding, sorting and degradation

Ubiquitin and ubiquitin-like proteins (Ubls) are signalling messengers that control many cellular functions, such as cell proliferation, apoptosis, and DNA repair. It is suggested that Ub-protein modification evolved from prokaryotic sulfurtransfer systems. Molybdenum cofactor (Moco) and thiamin are sulfur-containing cofactors whose biosynthesis includes a key sulfur transfer step that uses unique sulfur carrier proteins, MoaD and ThiS. Ubiquitin, MoaD, and ThiS are all structurally related proteins whose C-termini are activated through adenylation by homologous E1-like enzymes. s2T biosynthesis may share similar chemistry with Moco and thiamin synthesis. In Saccharomyces cerevisiae, Urm1 and Uba4 function as part of a ubl protein conjugation system, though they have sequence homology to bacterial sulfur-transfer enzymes and the ability to function in sulfur transfer.
